A KEGG organism pathway
Organism: Acetivibrio clariflavus (Prokaryotes > Bacteria > Clostridia > Acetivibrio)
Genes are placed on KEGG's reference pathway by orthology. The organism may not use every step.

[Reactions]
  L-Methionine => S-Adenosyl-L-methionine. Orthophosphate + Diphosphate + S-Adenosyl-L-methionine <=> ATP + L-Methionine + H2O (R00177, EC 2.5.1.6). Catalysed by S-adenosylmethionine synthetase: Clocl_0130.
  cis-beta-D-Glucosyl-2-hydroxycinnamate => cis-2-Hydroxycinnamate. cis-beta-D-Glucosyl-2-hydroxycinnamate + H2O <=> cis-2-Hydroxycinnamate + D-Glucose (R04998, EC 3.2.1.21). Catalysed by beta-glucosidase: Clocl_2040, Clocl_2223; beta-glucosidase: Clocl_3244.
  3-Dehydroshikimate => 3,5-Dehydroshikimate. 3-Dehydroshikimate + NADP+ <=> 3,5-Dehydroshikimate + NADPH + H+ (R12885, EC 1.1.1.25). Catalysed by shikimate dehydrogenase: Clocl_1356.

Name of this pathway: Biosynthesis of various plant secondary metabolites - Acetivibrio clariflavus
KEGG pathway ccl00999
Class: Metabolism > Biosynthesis of other secondary metabolites
